A KEGG organism pathway
Organism: Dermacoccus nishinomiyaensis (Prokaryotes > Bacteria > Actinomycetota > Dermacoccus)
Projected from a reference pathway through KEGG orthologs, so not all of it need apply to this organism.

Reaction sequence 1:
(1) IMP => Xanthosine 5'-phosphate. IMP + NAD+ + H2O <=> Xanthosine 5'-phosphate + NADH + H+ (R01130, EC 1.1.1.205). Catalysed by IMP dehydrogenase: HX89_10935, HX89_10955.
(2) Xanthosine 5'-phosphate => GMP. ATP + Xanthosine 5'-phosphate + Ammonia <=> AMP + Diphosphate + GMP (R01230, EC 6.3.5.2). Catalysed by GMP synthase (glutamine-hydrolysing): guaA (HX89_10910). Alternatively: ATP + Xanthosine 5'-phosphate + L-Glutamine + H2O <=> AMP + Diphosphate + GMP + L-Glutamate (R01231, EC 6.3.5.2). Catalysed by GMP synthase (glutamine-hydrolysing): guaA.
(3) GMP <=> GDP. ATP + GMP <=> ADP + GDP (R00332, EC 2.7.4.8). Catalysed by guanylate kinase: HX89_08325.
(4) GDP <=> GTP. ATP + GDP <=> ADP + GTP (R00330, EC 2.7.4.6). Catalysed by nucleoside-diphosphate kinase: HX89_05460.

Reaction sequence 2:
(1) IMP => N6-(1,2-Dicarboxyethyl)-AMP. GTP + IMP + L-Aspartate <=> GDP + Orthophosphate + N6-(1,2-Dicarboxyethyl)-AMP (R01135, EC 6.3.4.4). Catalysed by adenylosuccinate synthase: HX89_12215.
(2) N6-(1,2-Dicarboxyethyl)-AMP => AMP. N6-(1,2-Dicarboxyethyl)-AMP <=> Fumarate + AMP (R01083, EC 4.3.2.2). Catalysed by adenylosuccinate lyase: HX89_01895.
(3) AMP <=> ADP. ATP + AMP <=> 2 ADP (R00127, EC 2.7.4.3). Catalysed by adenylate kinase: HX89_03880.
(4) ADP <=> ATP. ATP + NDP <=> ADP + Nucleoside triphosphate (R00331, EC 2.7.4.6). Catalysed by nucleoside-diphosphate kinase: HX89_05460.

Reaction sequence 3:
(1) 5-Phospho-alpha-D-ribose 1-diphosphate + L-Glutamine => 5-Phosphoribosylamine. 5-Phosphoribosylamine + Diphosphate + L-Glutamate <=> L-Glutamine + 5-Phospho-alpha-D-ribose 1-diphosphate + H2O (R01072, EC 2.4.2.14). Catalysed by amidophosphoribosyltransferase: HX89_12095.
(2) 5-Phosphoribosylamine => 5'-Phosphoribosylglycinamide. ATP + 5-Phosphoribosylamine + Glycine <=> ADP + Orthophosphate + 5'-Phosphoribosylglycinamide (R04144, EC 6.3.4.13). Catalysed by phosphoribosylamine---glycine ligase: HX89_12150.
(3) 5'-Phosphoribosylglycinamide => 5'-Phosphoribosyl-N-formylglycinamide. 10-Formyltetrahydrofolate + 5'-Phosphoribosylglycinamide <=> Tetrahydrofolate + 5'-Phosphoribosyl-N-formylglycinamide (R04325, EC 2.1.2.2). Catalysed by phosphoribosylglycinamide formyltransferase 1: HX89_10805.
(4) 5'-Phosphoribosyl-N-formylglycinamide => 2-(Formamido)-N1-(5'-phosphoribosyl)acetamidine. ATP + 5'-Phosphoribosyl-N-formylglycinamide + L-Glutamine + H2O <=> ADP + Orthophosphate + 2-(Formamido)-N1-(5'-phosphoribosyl)acetamidine + L-Glutamate (R04463, EC 6.3.5.3). Catalysed by phosphoribosylformylglycinamidine synthase subunit PurS: HX89_12135; phosphoribosylformylglycinamidine synthase subunit PurQ / glutaminase: HX89_12130.
(5) 2-(Formamido)-N1-(5'-phosphoribosyl)acetamidine => Aminoimidazole ribotide. ATP + 2-(Formamido)-N1-(5'-phosphoribosyl)acetamidine <=> ADP + Orthophosphate + Aminoimidazole ribotide (R04208, EC 6.3.3.1). Catalysed by phosphoribosylformylglycinamidine cyclo-ligase: HX89_12090.
(6) Aminoimidazole ribotide => 5-Carboxyamino-1-(5-phospho-D-ribosyl)imidazole. ATP + Aminoimidazole ribotide + HCO3- <=> ADP + Orthophosphate + 5-Carboxyamino-1-(5-phospho-D-ribosyl)imidazole (R07404, EC 6.3.4.18). Catalysed by 5-(carboxyamino)imidazole ribonucleotide synthase: HX89_10415.
(7) 5-Carboxyamino-1-(5-phospho-D-ribosyl)imidazole <=> 1-(5-Phospho-D-ribosyl)-5-amino-4-imidazolecarboxylate (R07405, EC 5.4.99.18). Catalysed by 5-(carboxyamino)imidazole ribonucleotide mutase: HX89_10410.
(8) 1-(5-Phospho-D-ribosyl)-5-amino-4-imidazolecarboxylate <=> 1-(5'-Phosphoribosyl)-5-amino-4-(N-succinocarboxamide)-imidazole. ATP + 1-(5-Phospho-D-ribosyl)-5-amino-4-imidazolecarboxylate + L-Aspartate <=> ADP + Orthophosphate + 1-(5'-Phosphoribosyl)-5-amino-4-(N-succinocarboxamide)-imidazole (R04591, EC 6.3.2.6). Catalysed by phosphoribosylaminoimidazole-succinocarboxamide synthase: HX89_12145.
(9) 1-(5'-Phosphoribosyl)-5-amino-4-(N-succinocarboxamide)-imidazole <=> 1-(5'-Phosphoribosyl)-5-amino-4-imidazolecarboxamide. 1-(5'-Phosphoribosyl)-5-amino-4-(N-succinocarboxamide)-imidazole <=> Fumarate + 1-(5'-Phosphoribosyl)-5-amino-4-imidazolecarboxamide (R04559, EC 4.3.2.2). Catalysed by adenylosuccinate lyase: HX89_01895.
(10) 1-(5'-Phosphoribosyl)-5-amino-4-imidazolecarboxamide => 1-(5'-Phosphoribosyl)-5-formamido-4-imidazolecarboxamide. 10-Formyltetrahydrofolate + 1-(5'-Phosphoribosyl)-5-amino-4-imidazolecarboxamide <=> Tetrahydrofolate + 1-(5'-Phosphoribosyl)-5-formamido-4-imidazolecarboxamide (R04560, EC 2.1.2.3). Catalysed by phosphoribosylaminoimidazolecarboxamide formyltransferase / IMP cyclohydrolase: purH (HX89_10800).
(11) 1-(5'-Phosphoribosyl)-5-formamido-4-imidazolecarboxamide <=> IMP. IMP + H2O <=> 1-(5'-Phosphoribosyl)-5-formamido-4-imidazolecarboxamide (R01127, EC 3.5.4.10). Catalysed by phosphoribosylaminoimidazolecarboxamide formyltransferase / IMP cyclohydrolase: purH.

Reaction sequence 4:
(1) ADP => dADP. dADP + Thioredoxin disulfide + H2O <=> Thioredoxin + ADP (R02017, EC 1.17.4.1). Catalysed by ribonucleoside-diphosphate reductase alpha chain: HX89_05810.
(2) dADP <=> dATP. ATP + dADP <=> ADP + dATP (R01137, EC 2.7.4.6). Catalysed by nucleoside-diphosphate kinase: HX89_05460.
(3) New starting compound: GDP => dGDP. dGDP + Thioredoxin disulfide + H2O <=> GDP + Thioredoxin (R02019, EC 1.17.4.1). Catalysed by ribonucleoside-diphosphate reductase alpha chain: HX89_05810.
(4) dGDP <=> dGTP. ATP + dGDP <=> ADP + dGTP (R01857, EC 2.7.4.6). Catalysed by nucleoside-diphosphate kinase: HX89_05460.
(5) New starting compound: CDP => dCDP. dCDP + Thioredoxin disulfide + H2O <=> Thioredoxin + CDP (R02024, EC 1.17.4.1). Catalysed by ribonucleoside-diphosphate reductase alpha chain: HX89_05810.
(6) dCDP => dCTP. ATP + dCDP <=> ADP + dCTP (R02326, EC 2.7.4.6). Catalysed by nucleoside-diphosphate kinase: HX89_05460.
(7) New starting compound: UDP => dUDP. dUDP + Thioredoxin disulfide + H2O <=> Thioredoxin + UDP (R02018, EC 1.17.4.1). Catalysed by ribonucleoside-diphosphate reductase alpha chain: HX89_05810.
(8) dUDP => dUTP. ATP + dUDP <=> ADP + dUTP (R02331, EC 2.7.4.6). Catalysed by nucleoside-diphosphate kinase: HX89_05460.

Reaction sequence 5 (genes listed for only part of it):
(1) AMP => IMP. Reaction R00181. No gene is listed for this step.
(2) IMP => Inosine. IMP + H2O <=> Inosine + Orthophosphate (R01126, EC 3.1.3.5). Catalysed by 5'-nucleotidase: HX89_10750.
(3) From the substrate of step 1: AMP => Adenosine. AMP + H2O <=> Adenosine + Orthophosphate (R00183, EC 3.1.3.5). Catalysed by 5'-nucleotidase: HX89_10750.
(4) Adenosine => Inosine. Adenosine + H2O <=> Inosine + Ammonia (R01560, EC 3.5.4.4). Catalysed by adenosine deaminase: HX89_03645, HX89_10535; purine-nucleoside/S-methyl-5'-thioadenosine phosphorylase / adenosine deaminase: HX89_05945.
(5) Inosine <=> Hypoxanthine. Inosine + Orthophosphate <=> Hypoxanthine + alpha-D-Ribose 1-phosphate (R01863, EC 2.4.2.1). Catalysed by purine-nucleoside phosphorylase: HX89_10520; purine-nucleoside/S-methyl-5'-thioadenosine phosphorylase / adenosine deaminase: HX89_05945.
(6) Hypoxanthine => Xanthine. Reaction R01768 or R01769. No gene is listed for this step.
(7) Xanthine => Urate. Reaction R02103 or R02107. No gene is listed for this step.

Reaction sequence 6 (genes listed for only part of it):
(1) GMP => Guanosine. GMP + H2O <=> Guanosine + Orthophosphate (R01227, EC 3.1.3.5). Catalysed by 5'-nucleotidase: HX89_10750.
(2) Guanosine <=> Guanine. Guanosine + Orthophosphate <=> Guanine + alpha-D-Ribose 1-phosphate (R02147, EC 2.4.2.1). Catalysed by purine-nucleoside phosphorylase: HX89_10520; purine-nucleoside/S-methyl-5'-thioadenosine phosphorylase / adenosine deaminase: HX89_05945.
(3) Guanine => Xanthine. Reaction R01676. No gene is listed for this step.
(4) Xanthine => Urate. Reaction R02103 or R02107. No gene is listed for this step.

Further reactions:
* D-Ribose 5-phosphate => 5-Phospho-alpha-D-ribose 1-diphosphate. ATP + D-Ribose 5-phosphate <=> AMP + 5-Phospho-alpha-D-ribose 1-diphosphate (R01049, EC 2.7.6.1). Catalysed by ribose-phosphate pyrophosphokinase: HX89_11230.
* 1-(5'-Phosphoribosyl)-5-amino-4-imidazolecarboxamide <=> 5-Amino-4-imidazolecarboxyamide. 1-(5'-Phosphoribosyl)-5-amino-4-imidazolecarboxamide + Diphosphate <=> 5-Amino-4-imidazolecarboxyamide + 5-Phospho-alpha-D-ribose 1-diphosphate (R04378, EC 2.4.2.7). Catalysed by adenine phosphoribosyltransferase: HX89_06840.
* Hypoxanthine => IMP. IMP + Diphosphate <=> Hypoxanthine + 5-Phospho-alpha-D-ribose 1-diphosphate (R01132, EC 2.4.2.8). Catalysed by hypoxanthine phosphoribosyltransferase: HX89_12600.
* Adenine <=> Deoxyadenosine. Deoxyadenosine + Orthophosphate <=> Adenine + 2-Deoxy-D-ribose 1-phosphate (R02557, EC 2.4.2.1). Catalysed by purine-nucleoside phosphorylase: HX89_10520.
* dAMP <=> dADP. ATP + dAMP <=> ADP + dADP (R01547, EC 2.7.4.3). Catalysed by adenylate kinase: HX89_03880.
* dAMP <=> Deoxyadenosine. dAMP + H2O <=> Deoxyadenosine + Orthophosphate (R02088, EC 3.1.3.5). Catalysed by 5'-nucleotidase: HX89_10750.
* Deoxyadenosine => Deoxyinosine. Deoxyadenosine + H2O <=> Deoxyinosine + Ammonia (R02556, EC 3.5.4.4). Catalysed by adenosine deaminase: HX89_03645, HX89_10535.
* Deoxyinosine <=> Hypoxanthine. Deoxyinosine + Orthophosphate <=> Hypoxanthine + 2-Deoxy-D-ribose 1-phosphate (R02748, EC 2.4.2.1). Catalysed by purine-nucleoside phosphorylase: HX89_10520.
* AMP <=> Adenine. AMP + Diphosphate <=> Adenine + 5-Phospho-alpha-D-ribose 1-diphosphate (R00190, EC 2.4.2.7). Catalysed by adenine phosphoribosyltransferase: HX89_06840.
* Adenosine <=> AMP. ATP + Adenosine <=> ADP + AMP (R00185, EC 2.7.1.20). Catalysed by adenosine kinase: HX89_06075.
* Adenosine <=> Adenine. Adenosine + Orthophosphate <=> Adenine + alpha-D-Ribose 1-phosphate (R01561, EC 2.4.2.1). Catalysed by purine-nucleoside phosphorylase: HX89_10520; purine-nucleoside/S-methyl-5'-thioadenosine phosphorylase / adenosine deaminase: HX89_05945.
* Xanthine => Xanthosine 5'-phosphate. Xanthosine 5'-phosphate + Diphosphate <=> Xanthine + 5-Phospho-alpha-D-ribose 1-diphosphate (R02142, EC 2.4.2.8). Catalysed by hypoxanthine phosphoribosyltransferase: HX89_12600.
* Xanthosine 5'-phosphate => Xanthosine. Xanthosine 5'-phosphate + H2O <=> Xanthosine + Orthophosphate (R02719, EC 3.1.3.5). Catalysed by 5'-nucleotidase: HX89_10750.
* Xanthosine <=> Xanthine. Xanthosine + Orthophosphate <=> Xanthine + alpha-D-Ribose 1-phosphate (R02297, EC 2.4.2.1). Catalysed by purine-nucleoside phosphorylase: HX89_10520.
* Urea => HCO3- + Ammonia. Urea + 2 H2O <=> HCO3- + 2 Ammonia (R13420, EC 3.5.1.5). Catalysed by urease subunit alpha: ureC (HX89_01645); urease subunit gamma: HX89_01640.
* ADP => P1,P4-Bis(5'-adenosyl)tetraphosphate. ADP + ATP <=> Orthophosphate + P1,P4-Bis(5'-adenosyl)tetraphosphate (R00126, EC 2.7.7.53). Catalysed by ATP adenylyltransferase: HX89_06765.
* ATP => 3',5'-Cyclic AMP. ATP <=> 3',5'-Cyclic AMP + Diphosphate (R00089, EC 4.6.1.1). Catalysed by adenylate cyclase: HX89_10425.
* GMP => IMP. IMP + Ammonia + NADP+ <=> GMP + NADPH + H+ (R01134, EC 1.7.1.7). Catalysed by GMP reductase: HX89_08825.
* Guanine => GMP. GMP + Diphosphate <=> Guanine + 5-Phospho-alpha-D-ribose 1-diphosphate (R01229, EC 2.4.2.8). Catalysed by hypoxanthine phosphoribosyltransferase: HX89_12600.
* dGTP => dGMP. dGTP + H2O <=> dGMP + Diphosphate (R01855, EC 3.6.1.-). Catalysed by XTP/dITP diphosphohydrolase: HX89_05185.
* dGMP <=> Deoxyguanosine. dGMP + H2O <=> Deoxyguanosine + Orthophosphate (R01968, EC 3.1.3.5). Catalysed by 5'-nucleotidase: HX89_10750.
* dGMP <=> dGDP. ATP + dGMP <=> ADP + dGDP (R02090, EC 2.7.4.8). Catalysed by guanylate kinase: HX89_08325.
* N6-Succino-2-amino-2'-deoxyadenylate => dZMP. N6-Succino-2-amino-2'-deoxyadenylate <=> dZMP + Fumarate (R12851, EC 4.3.2.2). Catalysed by adenylosuccinate lyase: HX89_01895.
* dZMP => dZDP. dZMP + ATP <=> dZDP + ADP (R12852, EC 2.7.4.8). Catalysed by guanylate kinase: HX89_08325.
* dZDP => dZTP. dZDP + ATP <=> dZTP + ADP (R12853, EC 2.7.4.6). Catalysed by nucleoside-diphosphate kinase: HX89_05460.
* Deoxyguanosine <=> Guanine. Deoxyguanosine + Orthophosphate <=> Guanine + 2-Deoxy-D-ribose 1-phosphate (R01969, EC 2.4.2.1). Catalysed by purine-nucleoside phosphorylase: HX89_10520.
* dGTP => Deoxyguanosine. dGTP + H2O <=> Deoxyguanosine + Triphosphate (R01856, EC 3.1.5.1). Catalysed by dGTPase: HX89_09050.
* GTP => Guanosine 3'-diphosphate 5'-triphosphate. ATP + GTP <=> AMP + Guanosine 3'-diphosphate 5'-triphosphate (R00429, EC 2.7.6.5). Catalysed by GTP diphosphokinase / guanosine-3',5'-bis(diphosphate) 3'-diphosphatase: HX89_06845; GTP pyrophosphokinase: HX89_00415, HX89_01140.
* Guanosine 3'-diphosphate 5'-triphosphate <=> Guanosine 3',5'-bis(diphosphate). Guanosine 3'-diphosphate 5'-triphosphate + H2O <=> Guanosine 3',5'-bis(diphosphate) + Orthophosphate (R03409, EC 3.6.1.11, 3.6.1.40). Catalysed by exopolyphosphatase / guanosine-5'-triphosphate,3'-diphosphate pyrophosphatase: HX89_11180, HX89_12435.
* Guanosine 3',5'-bis(diphosphate) <=> GDP. Guanosine 3',5'-bis(diphosphate) + H2O <=> GDP + Diphosphate (R00336, EC 3.1.7.2). Catalysed by GTP diphosphokinase / guanosine-3',5'-bis(diphosphate) 3'-diphosphatase: HX89_06845.
* GTP => 3',5'-Cyclic GMP. GTP <=> 3',5'-Cyclic GMP + Diphosphate (R00434, EC 4.6.1.1). Catalysed by adenylate cyclase: HX89_10425.
* IDP <=> ITP. ATP + IDP <=> ADP + ITP (R00722, EC 2.7.4.6). Catalysed by nucleoside-diphosphate kinase: HX89_05460.
* ITP => IMP. ITP + H2O <=> IMP + Diphosphate (R00720, EC 3.6.1.66). Catalysed by XTP/dITP diphosphohydrolase: HX89_05185.
* alpha-D-Ribose 1-phosphate <=> D-Ribose 5-phosphate (R01057, EC 5.4.2.2). Catalysed by phosphoglucomutase: HX89_04970.
* XTP => Xanthosine 5'-phosphate. XTP + H2O <=> Xanthosine 5'-phosphate + Diphosphate (R02720, EC 3.6.1.66). Catalysed by XTP/dITP diphosphohydrolase: HX89_05185.
* dIDP <=> dITP. ATP + dIDP <=> ADP + dITP (R03530, EC 2.7.4.6). Catalysed by nucleoside-diphosphate kinase: HX89_05460.
* dITP => 2'-Deoxyinosine 5'-phosphate. dITP + H2O <=> 2'-Deoxyinosine 5'-phosphate + Diphosphate (R03531, EC 3.6.1.66). Catalysed by XTP/dITP diphosphohydrolase: HX89_05185.
* Sulfate => Adenylyl sulfate. ATP + Sulfate <=> Diphosphate + Adenylyl sulfate (R00529, EC 2.7.7.4). Catalysed by sulfate adenylyltransferase subunit 2: HX89_09465.
* Adenylyl sulfate => 3'-Phosphoadenylyl sulfate. ATP + Adenylyl sulfate <=> ADP + 3'-Phosphoadenylyl sulfate (R00509, EC 2.7.1.25). Catalysed by adenylylsulfate kinase: HX89_09470.
* Adenylyl sulfate => P1,P4-Bis(5'-adenosyl)tetraphosphate. Adenylyl sulfate + ATP <=> Sulfate + P1,P4-Bis(5'-adenosyl)tetraphosphate (R01618, EC 2.7.7.53). Catalysed by ATP adenylyltransferase: HX89_06765.

Compounds on the reference map, across all species:
ATP; ADP; CO2; Ammonia; AMP; GDP; Glycine; DNA; GTP; RNA; Glyoxylate; 3'-Phosphoadenylyl sulfate; Adenosine 3',5'-bisphosphate; Sulfate; L-Glutamine; ITP; Urea; IDP; D-Ribose 5-phosphate; 5-Phospho-alpha-D-ribose 1-diphosphate; IMP; dATP; GMP; Adenine; Carbamoyl phosphate; dADP; Oxalate; Adenosine; Adenylyl sulfate; Guanine; Hypoxanthine; dGTP; HCO3-; Inosine; ADP-ribose; Deoxyguanosine; dAMP; dGDP; dGMP; Urate; Xanthine; Guanosine; Allantoate; Deoxyadenosine; 3',5'-Cyclic AMP; (S)-Ureidoglycolate; alpha-D-Ribose 1-phosphate; Xanthosine 5'-phosphate; XTP; Oxalureate; 3',5'-Cyclic GMP; Guanosine 3',5'-bis(diphosphate); P1,P4-Bis(5'-adenosyl)tetraphosphate; P1,P4-Bis(5'-guanosyl) tetraphosphate; dIDP; dITP; 3'-AMP; Oxamate; Xanthosine; (S)-Ureidoglycine; (R)(-)-Allantoin; (S)-Allantoin; 2',3'-Cyclic AMP; N-Formiminoglycine; 5-Phosphoribosylamine; Aminoimidazole ribotide; Adenosine tetraphosphate; Inosine 5'-tetraphosphate; N6-(1,2-Dicarboxyethyl)-AMP; 5'-Phosphoribosylglycinamide; 5-Amino-4-imidazolecarboxyamide; 5'-Phosphoribosyl-N-formylglycinamide; P1,P4-Bis(5'-xanthosyl) tetraphosphate; Guanosine 3'-diphosphate 5'-triphosphate; 2-(Formamido)-N1-(5'-phosphoribosyl)acetamidine; 1-(5'-Phosphoribosyl)-5-amino-4-imidazolecarboxamide; 1-(5'-Phosphoribosyl)-5-formamido-4-imidazolecarboxamide; 1-(5-Phospho-D-ribosyl)-5-amino-4-imidazolecarboxylate; 1-(5'-Phosphoribosyl)-5-amino-4-(N-succinocarboxamide)-imidazole; 5-Aminoimidazole; Deoxyinosine; Urate-3-ribonucleoside; 5-Ureido-4-imidazole carboxylate; 5-Amino-4-imidazole carboxylate; Acetyl adenylate; Guanosine 3'-phosphate; 2',3'-Cyclic GMP; Imidazolone; 2'-Deoxyinosine 5'-phosphate; P1,P3-Bis(5'-adenosyl) triphosphate; 5'-Benzoylphosphoadenosine; 5'-Butyrylphosphoinosine; 5-Hydroxyisourate; 5-Hydroxy-2-oxo-4-ureido-2,5-dihydro-1H-imidazole-5-carboxylate; 5-Carboxyamino-1-(5-phospho-D-ribosyl)imidazole; N6-Succino-2-amino-2'-deoxyadenylate; dZMP; dZDP; dZTP; 8-Hydroxyadenine; 2,8-Dihydroxyadenine

This pathway is Purine metabolism - Dermacoccus nishinomiyaensis.
KEGG pathway dni00230
Class: Metabolism > Nucleotide metabolism

Modules complete in this genome:
* Adenine ribonucleotide biosynthesis, IMP => ADP,ATP (M00049)
* Guanine ribonucleotide biosynthesis, IMP => GDP,GTP (M00050)
* PRPP biosynthesis, ribose-5P => PRPP (M00005)

Related pathways:
* Pentose phosphate pathway; Arginine biosynthesis; Alanine, aspartate and glutamate metabolism; Glycine, serine and threonine metabolism; Histidine metabolism; Glyoxylate and dicarboxylate metabolism; Thiamine metabolism; Riboflavin metabolism; Folate biosynthesis
